Secondary metabolism > terpenoids > mevalonate pathway > mevalonate diphosphate decarboxylase
Phyllostachys edulis, MapMan bin assignment (PLAZA 5.0)

Identifier: 9.1.1.6
Parent bin: Secondary metabolism > terpenoids > mevalonate pathway

Genes assigned to this bin (8):
- PH02Gene01632
- PH02Gene03038
- PH02Gene06879
- PH02Gene20453
- PH02Gene22749
- PH02Gene32245
- PH02Gene47371
- PH02Gene48826
